# ABC transporters - Aequorivita iocasae
KEGG pathway aic02010
Organism: Aequorivita iocasae (Prokaryotes > Bacteria > Bacteroidota > Aequorivita)
The steps and any description are KEGG's general ones. This genome's genes are matched to them by orthology.
Class: Environmental Information Processing > Membrane transport

The ATP-binding cassette (ABC) transporters form one of the largest known protein families, and are widespread in bacteria, archaea, and eukaryotes. They couple ATP hydrolysis to active transport of a wide variety of substrates such as ions, sugars, lipids, sterols, peptides, proteins, and drugs. The structure of a prokaryotic ABC transporter usually consists of three components; typically two integral membrane proteins each having six transmembrane segments, two peripheral proteins that bind and hydrolyze ATP, and a periplasmic (or lipoprotein) substrate-binding protein. Many of the genes for the three components form operons as in fact observed in many bacterial and archaeal genomes. On the other hand, in a typical eukaryotic ABC transporter, the membrane spanning protein and the ATP-binding protein are fused, forming a multi-domain protein with the membrane-spanning domain (MSD) and the nucleotide-binding domain (NBD).

Interactions and regulation (reference wiring, genes placed by orthology):
* Lipopolysaccharide is linked to the complex of JK629_00590 [wzt] + JK629_00600 [wzm] (relation type not given).
* Lipoprotein is linked to the complex of JK629_12620 [lolD]/JK629_13525 [lolD] + JK629_12625 [lolC_E_F]/JK629_05125 [lolC_E_F]/JK629_09310 [lolC_E_F] (relation type not given).
* Lipopolysaccharide is linked to the complex of lptB + JK629_10160 [lptG] + JK629_14125 [lptF] (relation type not given).
* Phospholipid is linked to the complex of JK629_10505 [mlaF]/JK629_02600 [mlaF] + JK629_10500 [mlaE]/JK629_02595 [mlaE] + JK629_10510 [mlaD]/JK629_12940 [mlaD] (relation type not given).
* Zinc cation/Manganese/Fe2+ is linked to the complex of JK629_04465 [troB] + JK629_04475 [troD] + JK629_04470 [troC] + JK629_04460 [troA] (relation type not given).

Genes:
* JK629_10510: MCE family protein [K02067]
* JK629_12940: MCE family protein [K02067]
* JK629_10500: ABC transporter permease [K02066]
* JK629_02595: ABC transporter permease [K02066]
* JK629_10505: ATP-binding cassette domain-containing protein [K02065]
* JK629_02600: ATP-binding cassette domain-containing protein [K02065]
* JK629_04460: zinc ABC transporter substrate-binding protein [K11707]
* JK629_04470: metal ABC transporter permease [K11708]
* JK629_04475: metal ABC transporter permease [K11709]
* JK629_04465: metal ABC transporter ATP-binding protein [K11710; EC 7.2.2.5]
* JK629_00600: ABC transporter permease [K09690]
* JK629_00590: ABC transporter ATP-binding protein [K09691; EC 7.5.2.14]
* JK629_12625: ABC transporter permease [K09808]
* JK629_05125: ABC transporter permease [K09808]
* JK629_09310: ABC transporter permease [K09808]
* JK629_12620: ABC transporter ATP-binding protein [K09810; EC 7.6.2.-]
* JK629_13525: ABC transporter ATP-binding protein [K09810; EC 7.6.2.-]
* JK629_14125: LptF/LptG family permease [K07091]
* JK629_10160: LptF/LptG family permease [K11720]
* lptB (JK629_00390): LPS export ABC transporter ATP-binding protein [K06861; EC 7.5.2.5]
* JK629_10770: ABC transporter permease [K19341]
* JK629_10765: ABC transporter ATP-binding protein [K19340]
* JK629_03460: FtsX-like permease family protein [K09811]
* JK629_09270: ATP-binding cassette domain-containing protein [K09812]
* JK629_14725: ABC transporter ATP-binding protein [K11085; EC 7.5.2.6]
* JK629_09965: ABC transporter ATP-binding protein [K18889]
* JK629_01145: ABC transporter ATP-binding protein [K18890]

Compounds on the reference map, across all species:
Orthophosphate; L-Glutamate; D-Glucose; Heme; Manganese; Glycine; Zinc cation; L-Alanine; L-Lysine; L-Aspartate; Glutathione; Sulfate; L-Arginine; L-Glutamine; L-Serine; Copper; L-Ornithine; L-Phenylalanine; Urea; Nitrite; Sucrose; sn-Glycerol 3-phosphate; D-Fructose; Oligopeptide; Dipeptide; Choline; Glycerol; Biotin; D-Ribose; L-Leucine; Putrescine; L-Histidine; myo-Inositol; N-Acetyl-D-glucosamine; L-Proline; L-Amino acid; D-Mannose; Cobalt ion; D-Xylose; L-Valine; Cellobiose; L-Threonine; Maltose; Adenosine; Lactose; Nitrate; Taurine; Riboflavin; L-Arabinose; HCO3-; Nickel; Inosine; Uridine; Spermidine; Thiosulfate; Deoxyguanosine; D-Galacturonate; Lipopolysaccharide; Thiamine; Xylitol; Guanosine; Mannitol; L-Isoleucine; 5-Aminolevulinate; Pectate; Cytidine; Carnitine; L-Cystine; Raffinose; Erythritol; Deoxyuridine; Deoxyadenosine; Betaine; D-Sorbitol; D-Methionine; Phospholipid; Deoxycytidine; Choline sulfate; Cyclomaltodextrin; alpha,alpha-Trehalose; Orthophosphoric monoester; Hydroxyproline; Inositol 1-phosphate; 4-Trimethylammoniobutanoate; 4-Amino-5-hydroxymethyl-2-methylpyrimidine; Sodium cation; Cyanate; D-Allose; Phthalate; Xylobiose; Bacitracin; Chitobiose; Nopaline; D-Rhamnose; Xanthosine; Lipoprotein; Maltotriose; Maltodextrin; Oleandomycin; Isomaltotriose; Digalacturonate; 2-Aminoethylphosphonate; Galactose oligosaccharide; Methyl beta-D-galactoside; (E)-4-(Trimethylammonio)but-2-enoate; Octopine; Ciprofloxacin; Melibiose; Deoxyinosine; Vitamin B12; Fe(III)hydroxamate; Fe(III)dicitrate; Fe-enterobactin; Molybdate; Norfloxacin; Capsular polysaccharide; Lipo-oligosaccharide; Teichoic acid; Hemine; Sparfloxacin; Moxifloxacin; Polymyxin B; Colistin sulfate; Fe2+; Fe3+; Alkanesulfonate; Coelichelin; AI-2; Mannopine; Nickel(2+); N-Formyl-4-amino-5-aminomethyl-2-methylpyrimidine; alpha-1,5-L-Arabinobiose; alpha-1,5-L-Arabinotriose; alpha-1,5-L-Arabinotetraose; Aldotetraouronic acid; Tungstate; D-Galactofuranose; S-Methyl-L-cysteine; Maltotetraose
